MapMan bin: Lipid metabolism > glycerolipid biosynthesis > diacylglycerol > phosphatidate phosphatase (LPP-gamma)
Species: Glycine max
Database: MapMan bin assignment (PLAZA 5.0)
Identifier: 5.2.2.3
Parent bin: Lipid metabolism > glycerolipid biosynthesis > diacylglycerol

Genes assigned to this bin (2):
- LOC100783896 (lipid phosphate phosphatase gamma)
- LOC100806625 (lipid phosphate phosphatase gamma)
